Glycerophospholipid metabolism in Marivibrio halodurans

Class: Membrane lipid metabolism. Proteins placed by automatic annotation (unreviewed entries).

Member: glycerol-3-phosphate dehydrogenase [NAD(P)(+)] (EC 1.1.1.94); glycerol-3-phosphate dehydrogenase (NAD(+)) (EC 1.1.1.8). Genes: gpsA (KAJ83_16845, A0A8J7V3S3)
  sn-glycerol 3-phosphate + NAD(+) = dihydroxyacetone phosphate + NADH + H(+) [RHEA:11092]
  sn-glycerol 3-phosphate + NADP(+) = dihydroxyacetone phosphate + NADPH + H(+) [RHEA:11096]
